Thiamine diphosphate biosynthesis in Aspergillus novofumigatus IBT 16806

Class: Cofactor biosynthesis. Proteins placed by automatic annotation (unreviewed entries).

Sub-pathway: thiamine diphosphate from thiamine
Step 1 of 1: thiamine diphosphokinase (EC 2.7.6.2). Genes: P174DRAFT_453622 (A0A2I1BZ74)
  thiamine + ATP = thiamine diphosphate + AMP + H(+) [RHEA:11576]

Sub-pathway: thiamine phosphate from 4-amino-2-methyl-5-diphosphomethylpyrimidine and 4-methyl-5-(2-phosphoethyl)-thiazole
Step 1 of 1: thiamine phosphate synthase (EC 2.5.1.3); hydroxyethylthiazole kinase (EC 2.7.1.50). Genes: P174DRAFT_437135 (A0A2I1CM71)
  2-(2-carboxy-4-methylthiazol-5-yl)ethyl phosphate + 4-amino-2-methyl-5-(diphosphooxymethyl)pyrimidine + 2 H(+) = thiamine phosphate + CO2 + diphosphate [RHEA:47848]
  4-methyl-5-(2-phosphooxyethyl)-thiazole + 4-amino-2-methyl-5-(diphosphooxymethyl)pyrimidine + H(+) = thiamine phosphate + diphosphate [RHEA:22328]
  2-[(2R,5Z)-2-carboxy-4-methylthiazol-5(2H)-ylidene]ethyl phosphate + 4-amino-2-methyl-5-(diphosphooxymethyl)pyrimidine + 2 H(+) = thiamine phosphate + CO2 + diphosphate [RHEA:47844]
  5-(2-hydroxyethyl)-4-methylthiazole + ATP = 4-methyl-5-(2-phosphooxyethyl)-thiazole + ADP + H(+) [RHEA:24212]

Not placed at a step:
Member. Genes: P174DRAFT_438312 (A0A2I1CFX5)
  N(6)-(pyridoxal phosphate)-L-lysyl-[4-amino-5-hydroxymethyl-2-methylpyrimidine phosphate synthase] + L-histidyl-[4-amino-5-hydroxymethyl-2-methylpyrimidine phosphate synthase] + 2 Fe(3+) + 4 H2O = L-lysyl-[4-amino-5-hydroxymethyl-2-methylpyrimidine phosphate synthase] + (2S)-2-amino-5-hydroxy-4-oxopentanoyl-[4-amino-5-hydroxymethyl-2-methylpyrimidine phosphate synthase] + 4-amino-2-methyl-5-(phosphooxymethyl)pyrimidine + 3-oxopropanoate + 2 Fe(2+) + 2 H(+) [RHEA:65756]
Other members. Genes: P174DRAFT_437133 (A0A2I1CM65)
